# MPK4
Organism: Oryza sativa Japonica Group
Protein name: Mitogen-activated protein kinase 4

Receptors in cell-cell communication lists:
- Os03g0333200: listed by PlantPhoneDB; from orthologs
- Os06g0126250: listed by PlantPhoneDB; from orthologs
- Os06g0334300: listed by PlantPhoneDB; from orthologs
- Q75IR9: listed by PlantPhoneDB; from orthologs
- Q7XTT9: listed by PlantPhoneDB; from orthologs
- Q94EF4: listed by PlantPhoneDB; from orthologs
- Q94HA8: listed by PlantPhoneDB; from orthologs